Pathway: Caprolactam degradation - Streptomyces albus
KEGG pathway sals00930
Organism: Streptomyces albus (Prokaryotes > Bacteria > Actinomycetota > Streptomyces)
Genes are placed on KEGG's reference pathway by orthology. The organism may not use every step.
Class: Metabolism > Xenobiotics biodegradation and metabolism

Reactions:
- Adipate semialdehyde => Adipate. Adipate semialdehyde + NADP+ + H2O <=> Adipate + NADPH + H+ (R05099, EC 1.2.1.4). Catalysed by NADP-dependent aldehyde dehydrogenase: SLNWT_3889, SLNWT_5169.
- 5-Carboxy-2-pentenoyl-CoA => (3S)-3-Hydroxyadipyl-CoA. 5-Carboxy-2-pentenoyl-CoA + H2O <=> (3S)-3-Hydroxyadipyl-CoA (R06942, EC 4.2.1.17). Catalysed by enoyl-CoA hydratase: SLNWT_1815, SLNWT_6769; 3-hydroxyacyl-CoA dehydrogenase / enoyl-CoA hydratase / 3-hydroxybutyryl-CoA epimerase: SLNWT_0400.
- (3S)-3-Hydroxyadipyl-CoA => 3-Oxoadipyl-CoA. (3S)-3-Hydroxyadipyl-CoA + NAD+ <=> 3-Oxoadipyl-CoA + NADH + H+ (R06941, EC 1.1.1.35). Catalysed by 3-hydroxyacyl-CoA dehydrogenase / enoyl-CoA hydratase / 3-hydroxybutyryl-CoA epimerase: SLNWT_0400.
- Cyclohexane => Cyclohexanol. Cyclohexane + Oxygen + NADH + H+ <=> Cyclohexanol + NAD+ + H2O (R06945, EC 1.14.15.3). Catalysed by alkane 1-monooxygenase: SLNWT_0909.
